Pathway: Polyketide sugar unit biosynthesis - Jeotgalibaca arthritidis
KEGG pathway jar00523
Organism: Jeotgalibaca arthritidis (Prokaryotes > Bacteria > Bacilli > Jeotgalibaca)
Genes are placed on KEGG's reference pathway by orthology. The organism may not use every step.
Class: Metabolism > Metabolism of terpenoids and polyketides

[dTDP-L-Rha biosynthesis, Glc-1P => dTDP-L-Rha (module M00793, partly present)]
(1) D-Glucose 1-phosphate => dTDP-glucose. dTTP + D-Glucose 1-phosphate <=> Diphosphate + dTDP-glucose (R02328, EC 2.7.7.24). Catalysed by glucose-1-phosphate thymidylyltransferase: rfbA (G7057_08240), G7057_08320.
(2) dTDP-glucose => dTDP-4-oxo-6-deoxy-D-glucose. dTDP-glucose <=> dTDP-4-oxo-6-deoxy-D-glucose + H2O (R06513, EC 4.2.1.46). Catalysed by dTDP-glucose 4,6-dehydratase: rfbB (G7057_08245).
(3) dTDP-4-oxo-6-deoxy-D-glucose => dTDP-4-dehydro-beta-L-rhamnose. Reaction R06514. No gene is listed for this step.
(4) dTDP-4-dehydro-beta-L-rhamnose => dTDP-L-rhamnose. Reaction R02777. No gene is listed for this step.

[Compounds on the reference map, across all species]
D-Glucose 1-phosphate; dTDP-4-dehydro-beta-L-rhamnose; dTDP-glucose; dTDP-6-deoxy-beta-L-talose; dTDP-L-rhamnose; dTDP-4-amino-4,6-dideoxy-D-glucose; dTDP-D-glucuronate; dTDP-3,4-dioxo-2,6-dideoxy-D-glucose; dTDP-D-fucose; dTDP-4-dimethylamino-4,6-dideoxy-5-C-methyl-D-allose; dTDP-4-oxo-5-C-methyl-L-rhamnose; dTDP-4-amino-4,6-dideoxy-5-C-methyl-D-allose; dTDP-4-oxo-6-deoxy-D-glucose; dTDP-3-oxo-6-deoxy-D-glucose; dTDP-3-oxo-4,6-dideoxy-D-glucose; dTDP-3-amino-3,4,6-trideoxy-D-glucose; dTDP-D-desosamine; dTDP-6-deoxy-D-allose; dTDP-3-methyl-4-oxo-2,6-dideoxy-L-allose; dTDP-L-mycarose; Maltol; dTDP-L-megosamine; dTDP-L-olivose; dTDP-L-oleandrose; dTDP-4-oxo-2,6-dideoxy-D-glucose; dTDP-3-amino-3,6-dideoxy-D-glucose; dTDP-4-oxo-6-deoxy-D-allose; dTDP-4-oxo-2,6-dideoxy-L-mannose; dTDP-4-oxo-2,6-dideoxy-D-allose; dTDP-D-mycaminose; dTDP-3-amino-2,3,6-trideoxy-4-keto-D-glucose; dTDP-5-dimethyl-L-lyxose; dTDP-3-oxo-2,6-dideoxy-D-glucose; dTDP-2,6-dideoxy-D-kanosamine; dTDP-D-angolosamine; dTDP-4-oxo-2,3,6-trideoxy-D-glucose; dTDP-4-amino-2,3,4,6-tetradeoxy-D-glucose; dTDP-D-forosamine; dTDP-3-methyl-4-oxo-2,6-dideoxy-D-glucose; dTDP-3-amino-3,6-dideoxy-alpha-D-galactopyranose; dTDP-3-dimethylamino-3,6-dideoxy-alpha-D-galactopyranose; dTDP-3-dehydro-6-deoxy-alpha-D-galactopyranose; dTDP-3-acetamido-3,6-dideoxy-alpha-D-galactopyranose; dTDP-alpha-D-fucofuranose; dTDP-3-O-methyl-4-oxo-2,6-dideoxy-L-mannose; dTDP-3-N,N-dimethylamino-2,3,6-trideoxy-4-keto-D-glucose; dTDP-3-N,N-dimethylamino-4-oxo-2,3,6-trideoxy-L-allose; dTDP-4-hydroxyamino-4,6-dideoxy-alpha-D-glucose; dTDP-4-deoxy-4-thio-alpha-D-digitoxose; dTDP-3-O-methyl-beta-L-rhamnose; dTDP-4-oxo-alpha-D-xylose; dTDP-4-oxo-2-deoxy-alpha-D-pentos-2-ene; dTDP-4-oxo-2-deoxy-beta-L-xylose; dTDP-4-amino-2,4-dideoxy-beta-L-xylose; dTDP-4-methylamino-2,4-dideoxy-beta-L-xylose; dTDP-4-ethylamino-3-O-methyl-2,4-dideoxy-L-threo-pentopyranose; dTDP-3-methyl-4-oxo-alpha-D-ribopyranose; dTDP-madurosamine

[Related pathways]
Novobiocin biosynthesis; Amino sugar and nucleotide sugar metabolism; Streptomycin biosynthesis
